Disease: congenital stationary night blindness
Species: Mus musculus
Database: Rat Genome Database disease ontology annotations
Description: A hereditary night blindness that is characterized by hemeralopia with a moderate loss of visual acuity and caused by defective photoreceptor-to-bipolar cell signaling with common ERG findings of reduced or absent b-waves and generally normal a-waves.
Identifier: DOID:0050534
Synonyms: congenital essential nyctalopia; congenital stationary night blindness, type 1; hemeralopia-myopia
Parent terms: is a physical disorder; is a myopia; is a hereditary night blindness
Child terms with annotated genes: Oguchi disease-1 (1); Oguchi disease-2 (2); congenital stationary night blindness 1G (1); congenital stationary night blindness autosomal dominant 3 (1); congenital stationary night blindness autosomal dominant 1 (1); congenital stationary night blindness autosomal dominant 2 (2); congenital stationary night blindness 1F (1); congenital stationary night blindness 1B (2); congenital stationary night blindness 1H (1); congenital stationary night blindness 1C (5); congenital stationary night blindness 1D (1); congenital stationary night blindness 1E (1); congenital stationary night blindness 1A (1); congenital stationary night blindness 2A (1); Congenital Stationary Night Blindness 2B (2); Congenital Stationary Night Blindness 1I (1)
Evidence codes: ISO sequence orthology

Genes annotated directly (19):
- Abca4 (ATP-binding cassette, sub-family A member 4): ISO from ClinVar PMID:12515255
- Cabp4 (calcium binding protein 4): ISO from ClinVar PMID:25741868
- Cacna1f (calcium channel, voltage-dependent, alpha 1F subunit): ISO from CTD; ISO from ClinVar PMID:10900517; ISO PMID:12111638; 1 more
- Flvcr1 (feline leukemia virus subgroup C cellular receptor 1): ISO from ClinVar PMID:25741868
- Gpr179 (G protein-coupled receptor 179): ISO from CTD; ISO from ClinVar PMID:22325361
- Grk1 (G protein-coupled receptor kinase 1): ISO from ClinVar PMID:30718709
- Grm6 (glutamate receptor, metabotropic 6): ISO from CTD; ISO from ClinVar PMID:15781871
- Nlrp9b (NLR family, pyrin domain containing 9B): ISO from ClinVar PMID:25741868
- Nyx (nyctalopin): ISO from CTD; ISO from ClinVar PMID:25307992
- Pde6b (phosphodiesterase 6B, cGMP, rod receptor, beta polypeptide): ISO from ClinVar PMID:28492532; ISO from CTD PMID:8075643
- Rho (rhodopsin): ISO from CTD PMID:8358437
- Rlbp1 (retinaldehyde binding protein 1): ISO from ClinVar PMID:25741868
- Rpe65 (retinal pigment epithelium 65): ISO from ClinVar PMID:18539930
- Rpgr (retinitis pigmentosa GTPase regulator): ISO from ClinVar
- Sag (S-antigen, retina and pineal gland (arrestin)): ISO from CTD PMID:7670478
- Trpm1 (transient receptor potential cation channel, subfamily M, member 1): ISO from CTD; ISO from ClinVar PMID:17576681; ISO PMID:19878917; 2 more
- Trpv3 (transient receptor potential cation channel, subfamily V, member 3): ISO PMID:19878917
- Ush2a (usherin): ISO from ClinVar PMID:10729113
- Wdr19 (WD repeat domain 19): ISO from ClinVar PMID:23683095

Genes annotated directly: ISO from CTD (4):
- Gnat1 (G protein subunit alpha transducin 1)
- Gnb3 (guanine nucleotide binding protein (G protein), beta 3)
- Lrit3 (leucine-rich repeat, immunoglobulin-like and transmembrane domains 3)
- Slc24a1 (solute carrier family 24 (sodium/potassium/calcium exchanger), member 1)

Further genes annotated to more specific terms (3):
- Gucy2e (guanylate cyclase 2e)
- Rims2 (regulating synaptic membrane exocytosis 2)
- Cep78 (centrosomal protein 78)
